Organism: Kosakonia cowanii JCM 10956 = DSM 18146. Proteins placed by automatic annotation (unreviewed entries).

Sub-pathway: D-glucose from alpha,alpha-trehalose
Step 1 of 1: alpha,alpha-trehalase (EC 3.2.1.28). Genes: treF (BWI95_08970, A0A807LCW9)
  alpha,alpha-trehalose + H2O = alpha-D-glucose + beta-D-glucose [RHEA:32675]

Pathway: trehalose degradation (glycan degradation) in Kosakonia cowanii JCM 10956 = DSM 18146.
